Valine, leucine, and isoleucine metabolism in Croceicoccus pelagius Ery9
Subsystem of EMBL GEMs Croceicoccus pelagius Ery9, a genome-scale metabolic model of Croceicoccus pelagius Ery9. It holds 19 reactions and 12 genes.
The model file names no subsystems; reactions are grouped by the subsystem or pathway that their identifiers have in BiGG, VMH, KEGG or MetaCyc, so a group may be only a fragment of its pathway.

- H2O + (S)-3-Hydroxyisobutyryl-CoA → CoA + H+ + 3-Hydroxy-2-methylpropanoate in the cytosol. 3-hydroxyisobutyryl-CoA hydrolase (EC 3.1.2.4), no gene assigned.
- H+ + 2 Pyruvate → (S)-2-Acetolactate + CO2 in the cytosol. Acetolactate synthase (EC 2.2.1.6), encoded by WP_066761738.1 and WP_082924220.1.
- (R)-2,3-Dihydroxy-3-methylbutanoate + NADP+ ⇌ (S)-2-Acetolactate + H+ + NADPH in the cytosol. Ketol-acid reductoisomerase (2,3-dihydroxy-3-methylbutanoate) (EC 1.1.1.86), encoded by WP_066761740.1.
- O2 + 2 Isobutyryl-CoA → 2 H2O + 2 2-Methylprop-2-enoyl-CoA in the cytosol. Acyl CoA dehydrogenase  isobutyryl CoA (EC 1.3.99.2), encoded by WP_066762398.1.
- (R)-2,3-Dihydroxy-3-methylbutanoate → 3-Methyl-2-oxobutanoate + H2O in the cytosol. Dihydroxy-acid dehydratase (2,3-dihydroxy-3-methylbutanoate) (EC 4.2.1.9), encoded by WP_066760826.1.
- 3-Methyl-2-oxobutanoate + Acetyl-CoA + H2O → 3-Carboxy-3-hydroxy-4-methylpentanoate + CoA + H+ in the cytosol. 2-isopropylmalate synthase (EC 2.3.3.13), encoded by WP_066761746.1.
- 2-Isopropylmaleate + H2O ⇌ 3-Carboxy-3-hydroxy-4-methylpentanoate in the cytosol. 2-isopropylmalate hydratase (EC 4.2.1.33), encoded by WP_066761397.1 or (WP_066761397.1 and WP_066761405.1).
- H2O + NAD+ + L-Valine ⇌ 3-Methyl-2-oxobutanoate + H+ + NADH + Ammonium in the cytosol. Valine dehydrogenase (EC 1.4.1.23, 1.4.1.9), encoded by WP_066763078.1.
- 2-Oxoglutarate + L-Valine ⇌ 3-Methyl-2-oxobutanoate + L-Glutamate in the cytosol. Valine transaminase (EC 2.6.1.6), encoded by WP_066763034.1.
- 2-Oxoglutarate + L-Isoleucine ⇌ (S)-3-Methyl-2-oxopentanoate + L-Glutamate in the cytosol. Isoleucine transaminase (EC 2.6.1.42), encoded by WP_066763034.1.
- 2-Oxoglutarate + L-Leucine ⇌ 4-Methyl-2-oxopentanoate + L-Glutamate in the cytosol. Leucine transaminase (EC 2.6.1.67), encoded by WP_066763034.1.
- H2O + L-Leucine + NAD+ ⇌ 4-Methyl-2-oxopentanoate + H+ + NADH + Ammonium in the cytosol. L leucine dehydrogenase (EC 1.4.1.9), encoded by WP_066763078.1.
- 3-Carboxy-2-hydroxy-4-methylpentanoate + NAD+ → 3-Carboxy-4-methyl-2-oxopentanoate + H+ + NADH in the cytosol. 3-isopropylmalate dehydrogenase (EC 1.1.1.85), encoded by WP_066765539.1.
- 3-Carboxy-4-methyl-2-oxopentanoate + H+ → 4-Methyl-2-oxopentanoate + CO2 in the cytosol. 2-Oxo-4-methyl-3-carboxypentanoate decarboxylation (EC 1.1.1.85), spontaneous (no gene).
- 3-Carboxy-2-hydroxy-4-methylpentanoate ⇌ 2-Isopropylmaleate + H2O in the cytosol. 3-isopropylmalate dehydratase (EC 4.2.1.33), encoded by WP_066761397.1 or (WP_066761397.1 and WP_066761405.1).
- L-Threonine → 2-Oxobutanoate + Ammonium in the cytosol. L-threonine deaminase (EC 4.3.1.19), encoded by WP_066766333.1.
- 2-Oxobutanoate + H+ + Pyruvate → (S)-2-Aceto-2-hydroxybutanoate + CO2 in the cytosol. 2-aceto-2-hydroxybutanoate synthase (EC 2.2.1.6), encoded by WP_066761738.1 and WP_082924220.1.
- (S)-2-Aceto-2-hydroxybutanoate + H+ + NADPH ⇌ (R)-2,3-Dihydroxy-3-methylpentanoate + NADP+ in the cytosol. Ketol-acid reductoisomerase (2-Acetolactate) (EC 1.1.1.86), encoded by WP_066761740.1.
- (R)-2,3-Dihydroxy-3-methylpentanoate → (S)-3-Methyl-2-oxopentanoate + H2O in the cytosol. Dihydroxy-acid dehydratase (2,3-dihydroxy-3-methylpentanoate) (EC 4.2.1.9), encoded by WP_066760826.1.